Cofactor and Prosthetic Group Biosynthesis in Oscillibacter valericigenes Sjm18 20
Subsystem of EMBL GEMs Oscillibacter valericigenes Sjm18 20, a genome-scale metabolic model of Oscillibacter valericigenes Sjm18 20. It holds 82 reactions and 59 genes.
The model file names no subsystems; reactions are grouped by the subsystem or pathway that their identifiers have in BiGG, VMH, KEGG or MetaCyc, so a group may be only a fragment of its pathway.

1. L-aspartate oxidase (ASPO5), EC 1.5.99
   L-Aspartate + Fumarate -> H+ + Iminoaspartate + Succinate  (cytosol)

2. Quinolinate synthase (QULNS), EC 2.5.1.72
   Dihydroxyacetone phosphate + Iminoaspartate -> 2 H2O + Phosphate + Quinolinate  (cytosol)

3. Nicotinate-nucleotide diphosphorylase (carboxylating) (NNDPR), EC 2.4.2.19
   2 H+ + 5-Phospho-alpha-D-ribose 1-diphosphate + Quinolinate -> CO2 + Nicotinate D-ribonucleotide + Diphosphate  (cytosol)

4. Cyclic pyranopterin monophosphate synthase (CPMPS), EC 4.1.99.18
   GTP + H2O -> Cyclic pyranopterin monophosphate + Diphosphate  (cytosol)
   Genes: WP_014117176.1 and WP_014120139.1

5. Molybdopterin synthase (MPTS)
   Cyclic pyranopterin monophosphate + Cu2+ + 2 MoaD Protein with thiocarboxylate -> 5 H+ + 2 MoaD Protein with carboxylate + Molybdopterin  (cytosol)

6. Molybdopterin synthase sulfurylase (MPTSS)
   ATP + H+ + MoaD Protein with carboxylate -> MoaD Protein with bound AMP + Diphosphate  (cytosol)
   Genes: WP_014117437.1

7. MoaD sulfuration (nadh, assumed) (MOADSUx)
   IscS with bound sulfur + MoaD Protein with bound AMP + NADH -> AMP + IscS sulfur acceptor protein + MoaD Protein with thiocarboxylate + NAD+  (cytosol)

8. ISC Cysteine desulfuration (ICYSDS)
   L-Cysteine + IscS sulfur acceptor protein -> L-Alanine + IscS with bound sulfur  (cytosol)
   Genes: WP_014116502.1

9. Alanine transaminase (ALATA_L2)
   L-Alanine + Pyridoxal 5'-phosphate -> Pyridoxamine 5'-phosphate + Pyruvate  (cytosol)
   Genes: WP_014117446.1

10. Hypothetical enyme (HYPOE), EC 3.1.3.74
   H2O + Pyridoxamine 5'-phosphate -> Phosphate + Pyridoxamine  (cytosol)
   Genes: WP_014116306.1

11. Pyridoxamine kinase (PYDAMK), EC 2.7.1.35
   ATP + Pyridoxamine -> ADP + H+ + Pyridoxamine 5'-phosphate  (cytosol)
   Genes: WP_014120298.1

12. Pyridoxamine 5'-phosphate oxidase (PYAM5PO), EC 1.4.3.5
   H2O + O2 + Pyridoxamine 5'-phosphate -> Hydrogen peroxide + Ammonium + Pyridoxal 5'-phosphate  (cytosol)

13. D-alanine transaminase (ALATA_D2)
   D-Alanine + Pyridoxal 5'-phosphate -> Pyridoxamine 5'-phosphate + Pyruvate  (cytosol)
   Genes: WP_014117446.1

14. 1-deoxy-D-xylulose 5-phosphate synthase (DXPS), EC 2.2.1.7
   Glyceraldehyde 3-phosphate + H+ + Pyruvate -> CO2 + 1-deoxy-D-xylulose 5-phosphate  (cytosol)
   Genes: WP_014118219.1

15. 1-deoxy-D-xylulose reductoisomerase (DXPRIi), EC 1.1.1.267
   1-deoxy-D-xylulose 5-phosphate + H+ + NADPH -> 2-C-methyl-D-erythritol 4-phosphate + NADP+  (cytosol)
   Genes: WP_014117809.1

16. 2-C-methyl-D-erythritol 4-phosphate cytidylyltransferase (MEPCT), EC 2.7.7.60
   2-C-methyl-D-erythritol 4-phosphate + CTP + H+ -> 4-(cytidine 5'-diphospho)-2-C-methyl-D-erythritol + Diphosphate  (cytosol)
   Genes: WP_014118197.1

17. 4-(cytidine 5'-diphospho)-2-C-methyl-D-erythritol kinase (CDPMEK), EC 2.7.1.148
   4-(cytidine 5'-diphospho)-2-C-methyl-D-erythritol + ATP -> 2-phospho-4-(cytidine 5'-diphospho)-2-C-methyl-D-erythritol + ADP + H+  (cytosol)
   Genes: WP_014118604.1

18. 2-C-methyl-D-erythritol 2,4-cyclodiphosphate synthase (MECDPS), EC 4.6.1.12
   2-phospho-4-(cytidine 5'-diphospho)-2-C-methyl-D-erythritol -> 2-C-methyl-D-erythritol 2,4-cyclodiphosphate + CMP  (cytosol)
   Genes: WP_083855676.1

19. 2C-methyl-D-erythritol 2,4 cyclodiphosphate dehydratase (MECDPDH2)
   2-C-methyl-D-erythritol 2,4-cyclodiphosphate + NADH -> 1-hydroxy-2-methyl-2-(E)-butenyl 4-diphosphate + H2O + NAD+  (cytosol)
   Genes: WP_014117811.1

20. 1-hydroxy-2-methyl-2-(E)-butenyl 4-diphosphate reductase (dmpp) (DMPPS), EC 1.17.1.2
   H+ + 1-hydroxy-2-methyl-2-(E)-butenyl 4-diphosphate + NADH -> Dimethylallyl diphosphate + H2O + NAD+  (cytosol)
   Genes: WP_014118201.1

21. Dimethylallyltranstransferase (DMATT), EC 2.5.1.1
   Dimethylallyl diphosphate + Isopentenyl diphosphate -> Geranyl diphosphate + Diphosphate  (cytosol)
   Genes: WP_014118222.1

22. Geranyltranstransferase (GRTT), EC 2.5.1.10
   Geranyl diphosphate + Isopentenyl diphosphate -> Farnesyl diphosphate + Diphosphate  (cytosol)
   Genes: WP_014118222.1 or WP_014118318.1

23. Octaprenyl pyrophosphate synthase (OCTDPS), EC 2.5.1.90
   Farnesyl diphosphate + 5 Isopentenyl diphosphate -> All-trans-Octaprenyl diphosphate + 5 Diphosphate  (cytosol)

24. 1,4-dihydroxy-2-naphthoate octaprenyltransferase (DHNAOT)
   1,4-Dihydroxy-2-naphthoate + All-trans-Octaprenyl diphosphate -> 2-Demethylmenaquinone 8 + CO2 + H+ + Diphosphate  (cytosol)

25. 1,4-dihydroxy-2-naphthoate octaprenyltransferase (DHNAOT4), EC 2.5.1.74
   1,4-Dihydroxy-2-naphthoate + H+ + All-trans-Octaprenyl diphosphate -> 2-Demethylmenaquinol 8 + CO2 + Diphosphate  (cytosol)

26. S-adenosylmethione:2-demthylmenaquinole methyltransferase (menaquinone 8) (AMMQLT8), EC 2.1.1.163
   2-Demethylmenaquinol 8 + S-Adenosyl-L-methionine -> S-Adenosyl-L-homocysteine + H+ + Menaquinol 8  (cytosol)
   Genes: WP_014117371.1 or WP_014119443.1 or WP_014120141.1

27. Undecaprenyl diphosphate synthase (UDCPDPS), EC 2.5.1, 2.5.1.31, 2.5.1.
   Farnesyl diphosphate + 8 Isopentenyl diphosphate -> 8 Diphosphate + Undecaprenyl diphosphate  (cytosol)
   Genes: WP_014117807.1 or WP_014118318.1

28. 1-hydroxy-2-methyl-2-(E)-butenyl 4-diphosphate reductase (ipdp) (IPDPS), EC 1.17.1.2
   H+ + 1-hydroxy-2-methyl-2-(E)-butenyl 4-diphosphate + NADH -> H2O + Isopentenyl diphosphate + NAD+  (cytosol)
   Genes: WP_014118201.1

29. Pyridoxine 5'-phosphate synthase (PDX5PS)
   1-deoxy-D-xylulose 5-phosphate + NAD+ + O-Phospho-4-hydroxy-L-threonine -> CO2 + H+ + 2 H2O + NADH + Pyridoxine 5'-phosphate + Phosphate  (cytosol)
   Genes: WP_014120159.1

30. Pyridoxine 5'-phosphate oxidase (PDX5POi), EC 1.4.3.5
   O2 + Pyridoxine 5'-phosphate -> Hydrogen peroxide + Pyridoxal 5'-phosphate  (cytosol)

31. Pyridoxal 5-phosphate phosphatase (PYDXPP), EC 3.1.3.74
   H2O + Pyridoxal 5'-phosphate -> Phosphate + Pyridoxal  (cytosol)
   Genes: WP_014116306.1 or WP_014120305.1

32. Pyridoxal kinase (PYDXK), EC 2.7.1.35
   ATP + Pyridoxal -> ADP + H+ + Pyridoxal 5'-phosphate  (cytosol)
   Genes: WP_014120298.1

33. Pyridoxine 5-phosphate phosphatase (PDXPP), EC 3.1.3.74
   H2O + Pyridoxine 5'-phosphate -> Phosphate + Pyridoxine  (cytosol)
   Genes: WP_014116306.1 or WP_014120305.1

34. Pyridoxine kinase (PYDXNK), EC 2.7.1.35
   ATP + Pyridoxine -> ADP + H+ + Pyridoxine 5'-phosphate  (cytosol)
   Genes: WP_014120298.1

35. Molybdopterin adenylyltransferase (MPTAT), EC 2.7.7.75
   ATP + H+ + Molybdopterin -> Adenylated molybdopterin + Diphosphate  (cytosol)
   Genes: WP_014117170.1

36. Molybdenum cofactor synthase (MOCOS)
   2 H+ + Molybdate + Adenylated molybdopterin -> AMP + Cu2+ + H2O + Molybdenum cofactor  (cytosol)
   Genes: WP_014117726.1

37. Molybdopterin cytidine dinucleotide synthase (MOCDS)
   CTP + H+ + Molybdenum cofactor -> Molybdopterin cytosine dinucleotide + Diphosphate  (cytosol)

38. 3,4-Dihydroxy-2-butanone-4-phosphate synthase (DB4PS), EC 4.1.99.12
   D-Ribulose 5-phosphate -> 3,4-dihydroxy-2-butanone 4-phosphate + Formate + H+  (cytosol)
   Genes: WP_014116024.1

39. Riboflavin synthase (RBFSa), EC 2.5.1.78
   4-(1-D-Ribitylamino)-5-aminouracil + 3,4-dihydroxy-2-butanone 4-phosphate -> 6,7-Dimethyl-8-(1-D-ribityl)lumazine + 2 H2O + Phosphate  (cytosol)
   Genes: WP_014116025.1 or (WP_014116023.1 and WP_014116025.1)

40. Riboflavin synthase (RBFSb), EC 2.5.1.9
   2 6,7-Dimethyl-8-(1-D-ribityl)lumazine -> 4-(1-D-Ribitylamino)-5-aminouracil + Riboflavin  (cytosol)
   Genes: WP_014116025.1 or (WP_014116023.1 and WP_014116025.1)

41. Riboflavin kinase (RBFK), EC 2.7.1.26
   ATP + Riboflavin -> ADP + FMN + H+  (cytosol)
   Genes: WP_014119825.1

42. FMN adenylyltransferase (FMNAT), EC 2.7.7.2
   ATP + FMN + H+ -> FAD + Diphosphate  (cytosol)
   Genes: WP_014119825.1

43. FMN reductase (FMNRx), EC 1.5.1.42
   FMN + H+ + NADH -> Reduced FMN + NAD+  (cytosol)
   Genes: WP_014119153.1

44. Dihydrofolate synthase (DHFS), EC 6.3.2.17
   ATP + Dihydropteroate + L-Glutamate -> ADP + 7,8-Dihydrofolate + H+ + Phosphate  (cytosol)
   Genes: WP_014117111.1

45. Dihydrofolate reductase (DHFR), EC 1.5.1.3
   7,8-Dihydrofolate + H+ + NADPH <-> NADP+ + 5,6,7,8-Tetrahydrofolate  (cytosol)
   Genes: WP_014117242.1

46. Erythrose 4-phosphate dehydrogenase (E4PD), EC 1.2.1.72
   D-Erythrose 4-phosphate + H2O + NAD+ <-> 4-Phospho-D-erythronate + 2 H+ + NADH  (cytosol)
   Genes: WP_014119526.1

47. Erythronate 4-phosphate (4per) dehydrogenase (PERD), EC 1.1.1.290
   4-Phospho-D-erythronate + NAD+ <-> H+ + NADH + 2-Oxo-3-hydroxy-4-phosphobutanoate  (cytosol)
   Genes: WP_014117038.1

48. O-Phospho-4-hydroxy-L-threonine:2-oxoglutarate aminotransferase (OHPBAT), EC 2.6.1.52
   L-Glutamate + 2-Oxo-3-hydroxy-4-phosphobutanoate <-> 2-Oxoglutarate + O-Phospho-4-hydroxy-L-threonine  (cytosol)
   Genes: WP_014118526.1

49. 4-Hydroxy-L-threonine synthase (4HTHRS), EC 4.2.3.1
   H2O + O-Phospho-4-hydroxy-L-threonine -> 4-Hydroxy-L-threonine + Phosphate  (cytosol)
   Genes: WP_014117796.1

50. 4-Hydroxy-L-threonine kinase (4HTHRK), EC 2.7.1
   4-Hydroxy-L-threonine + ATP -> ADP + H+ + O-Phospho-4-hydroxy-L-threonine  (cytosol)

51. GDP diphosphokinase (GDPDPK), EC 2.7.6.5
   ATP + GDP -> AMP + H+ + Guanosine 3',5'-bis(diphosphate)  (cytosol)

52. Guanosine-3',5'-bis(diphosphate) 3'-diphosphatase (PPGPPDP), EC 3.1.7.2
   H2O + Guanosine 3',5'-bis(diphosphate) -> GDP + Diphosphate  (cytosol)
   Genes: WP_014116168.1

53. Glutathione oxidoreductase (GTHOr), EC 1.8.1.7
   Oxidized glutathione + H+ + NADPH <-> 2 Reduced glutathione + NADP+  (cytosol)
   Genes: WP_049801417.1

54. Glutathione hydralase (periplasmic) (GTHRDHpp), EC 3.4.19, 3.4.19.13
   Reduced glutathione + H2O -> Cys-Gly + L-Glutamate  (periplasm)
   Genes: WP_014120123.1

55. GTP cyclohydrolase I (GTPCI), EC 3.5.4.16
   GTP + H2O -> 2-Amino-4-hydroxy-6-(erythro-1,2,3-trihydroxypropyl)dihydropteridine triphosphate + Formate + H+  (cytosol)

56. Dihydroneopterin triphosphate pyrophosphatase (DNTPPA), EC 3.6.1.67
   2-Amino-4-hydroxy-6-(erythro-1,2,3-trihydroxypropyl)dihydropteridine triphosphate + H2O -> Dihydroneopterin monophosphate + H+ + Diphosphate  (cytosol)
   Genes: WP_014119293.1 or WP_014119374.1

57. Dihydroneopterin monophosphate dephosphorylase (DNMPPA), EC 3.6.1.-
   Dihydroneopterin monophosphate + H2O -> Dihydroneopterin + Phosphate  (cytosol)
   Genes: WP_014119293.1

58. GTP cyclohydrolase II (25drapp) (GTPCII2), EC 3.5.4.25
   GTP + 3 H2O -> 2,5-Diamino-6-(ribosylamino)-4-(3H)-pyrimidinone 5'-phosphate + Formate + 2 H+ + Diphosphate  (cytosol)
   Genes: WP_014116024.1

59. Diaminohydroxyphosphoribosylaminopryrimidine deaminase (25drapp) (DHPPDA2), EC 3.5.4.26
   2,5-Diamino-6-(ribosylamino)-4-(3H)-pyrimidinone 5'-phosphate + H+ + H2O -> 5-Amino-6-(5'-phosphoribosylamino)uracil + Ammonium  (cytosol)
   Genes: WP_014116022.1

60. 5-amino-6-(5-phosphoribosylamino)uracil reductase (APRAUR), EC 1.1.1.193
   5-Amino-6-(5'-phosphoribosylamino)uracil + H+ + NADPH -> 5-Amino-6-(5'-phosphoribitylamino)uracil + NADP+  (cytosol)
   Genes: WP_014116022.1

61. Pyrimidine phosphatase (PMDPHT), EC 3.1.3.-
   5-Amino-6-(5'-phosphoribitylamino)uracil + H2O -> 4-(1-D-Ribitylamino)-5-aminouracil + Phosphate  (cytosol)

62. GTP diphosphokinase (GTPDPK), EC 2.7.6.5
   ATP + GTP -> AMP + Guanosine 3'-diphosphate 5'-triphosphate + H+  (cytosol)
   Genes: WP_014116175.1

63. Guanosine 3'-diphosphate 5'-triphosphate 3'-diphosphatase (GDPTPDP), EC 3.1.7.2
   Guanosine 3'-diphosphate 5'-triphosphate + H2O -> GTP + Diphosphate  (cytosol)
   Genes: WP_014116168.1

64. Hydroxyethylthiazole kinase (HETZK), EC 2.7.1.50
   4-Methyl-5-(2-hydroxyethyl)-thiazole + ATP -> 4-Methyl-5-(2-phosphoethyl)-thiazole + ADP + H+  (cytosol)
   Genes: WP_014117454.1

65. Thiamine-phosphate diphosphorylase (TMPPP), EC 2.5.1.3
   2-Methyl-4-amino-5-hydroxymethylpyrimidine diphosphate + 4-Methyl-5-(2-phosphoethyl)-thiazole + H+ -> Diphosphate + Thiamin monophosphate  (cytosol)
   Genes: WP_014117450.1 or WP_014118925.1

66. Thiamine-phosphate kinase (TMPK), EC 2.7.4.16
   ATP + Thiamin monophosphate -> ADP + Thiamine diphosphate  (cytosol)

67. Acidphosphatase (THMDP), EC 3.1.3.2
   2 H2O + Thiamine diphosphate -> H+ + 2 Phosphate + Thiamin  (cytosol)

68. Hydroxymethylpyrimidine kinase (ATP) (HMPK1), EC 2.7.1.49
   4-Amino-5-hydroxymethyl-2-methylpyrimidine + ATP -> 4-Amino-2-methyl-5-phosphomethylpyrimidine + ADP + H+  (cytosol)
   Genes: WP_014117450.1 or WP_014118927.1 or WP_014120298.1

69. Phosphomethylpyrimidine kinase (PMPK), EC 2.7.4.7
   4-Amino-2-methyl-5-phosphomethylpyrimidine + ATP -> 2-Methyl-4-amino-5-hydroxymethylpyrimidine diphosphate + ADP  (cytosol)
   Genes: WP_014117450.1 or WP_014118927.1

70. 3-methyl-2-oxobutanoate hydroxymethyltransferase (MOHMT), EC 2.1.2.11
   3-Methyl-2-oxobutanoate + H2O + 5,10-Methylenetetrahydrofolate -> 2-Dehydropantoate + 5,6,7,8-Tetrahydrofolate  (cytosol)
   Genes: WP_014116047.1 or WP_014119878.1

71. 2-dehydropantoate 2-reductase (DPR), EC 1.1.1.169
   2-Dehydropantoate + H+ + NADPH -> NADP+ + (R)-Pantoate  (cytosol)
   Genes: WP_014117181.1

72. Pantothenate synthase (PANTS), EC 6.3.2.1
   Beta-Alanine + ATP + (R)-Pantoate -> AMP + H+ + (R)-Pantothenate + Diphosphate  (cytosol)

73. Pantothenate kinase (PNTK), EC 2.7.1.33
   ATP + (R)-Pantothenate -> D-4'-Phosphopantothenate + ADP + H+  (cytosol)
   Genes: WP_014117227.1 or WP_014118157.1

74. NAD diphosphatase (NADDP), EC 3.6.1.9
   H2O + NAD+ -> AMP + 2 H+ + NMN  (cytosol)
   Genes: WP_014118051.1 or WP_014118513.1

75. NAD kinase (NADK), EC 2.7.1.23
   ATP + NAD+ -> ADP + H+ + NADP+  (cytosol)
   Genes: WP_014118217.1

76. NAD synthase (nh3) (NADS1), EC 6.3.1.5
   ATP + Deamino-NAD+ + Ammonium -> AMP + H+ + NAD+ + Diphosphate  (cytosol)
   Genes: WP_014115909.1

77. Nicotinamidase (NNAM), EC 3.5.1.19
   H2O + Nicotinamide -> Nicotinate + Ammonium  (cytosol)
   Genes: WP_014117646.1

78. Naphthoate synthase (NPHS), EC 4.1.3.36
   O-Succinylbenzoyl-CoA -> CoA + 1,4-Dihydroxy-2-naphthoate  (cytosol)

79. Phosphopantothenoylcysteine decarboxylase (PPCDC), EC 4.1.1.36
   N-((R)-4-Phosphopantothenoyl)-L-cysteine + H+ -> CO2 + Pantetheine 4'-phosphate  (cytosol)

80. Pantetheine-phosphate adenylyltransferase (PTPATi), EC 2.7.7.3
   ATP + H+ + Pantetheine 4'-phosphate -> Dephospho-CoA + Diphosphate  (cytosol)
   Genes: WP_014117281.1

81. Dephospho-CoA kinase (DPCOAK), EC 2.7.1.24
   ATP + Dephospho-CoA -> ADP + CoA + H+  (cytosol)
   Genes: WP_014118104.1

82. Ribosylnicotinamide kinase (RNMK), EC 2.7.1.22
   ATP + N Ribosylnicotinamide C11H15N2O5 -> ADP + H+ + NMN  (cytosol)
   Genes: WP_014116744.1

Genes: WP_014117796.1, WP_014117446.1, WP_014117371.1, WP_014119443.1, WP_014120141.1, WP_014116022.1, WP_014118604.1, WP_014117176.1, WP_014120139.1, WP_014116024.1, WP_014117242.1, WP_014117111.1, WP_014118222.1, WP_014118201.1, WP_014119293.1, WP_014119374.1, WP_014118104.1, WP_014117181.1, WP_014117809.1, WP_014118219.1, WP_014119526.1, WP_014119825.1, WP_014119153.1, WP_014116168.1, WP_014118318.1, WP_049801417.1, WP_014120123.1, WP_014116175.1, WP_014117454.1, WP_014117450.1, WP_014118927.1, WP_014120298.1, WP_014116306.1, WP_014116502.1, WP_014117811.1, WP_083855676.1, WP_014118197.1, WP_014117726.1, WP_014116047.1, WP_014119878.1, WP_014117170.1, WP_014117437.1, WP_014118051.1, WP_014118513.1, WP_014118217.1, WP_014115909.1, WP_014117646.1, WP_014118526.1, WP_014120159.1, WP_014120305.1, WP_014117038.1, WP_014117227.1, WP_014118157.1, WP_014117281.1, WP_014116025.1, WP_014116023.1, WP_014116744.1, WP_014118925.1, WP_014117807.1